Organism: Nitrincola lacisaponensis. Proteins placed by automatic annotation (unreviewed entries).

Sub-pathway: 7,8-dihydroneopterin triphosphate from GTP
Step 1 of 1: GTP cyclohydrolase I (EC 3.5.4.16). Genes: folE2 (ADINL_2050, A0A063Y2E1), folE (ADINL_2584, A0A063Y2V0)
  GTP + H2O = 7,8-dihydroneopterin 3'-triphosphate + formate + H(+) [RHEA:17473]

Pathway: 7,8-dihydroneopterin triphosphate biosynthesis (cofactor biosynthesis) in Nitrincola lacisaponensis.
